Thymidylate biosynthesis in Bryobacterales bacterium F-183

Genome GCA_016865505.2 (Acidobacteriota); 4 of 7 orthologous groups present.

- Dcd, dCTP deaminase (COG0717; EC 3.5.4.13): F183_A54100 (BDC53095.1, 188 aa)
- Dut, dUTP pyrophosphatase (dUTPase) (COG0756; EC 3.6.1.23): F183_A25740 (BDC50258.1, 143 aa)
- ThyX, Thymidylate synthase, FAD-dependent (COG1351; EC 2.1.1.148): F183_A26820 (BDC50366.1, 467 aa)
- Tmk, Thymidylate kinase (COG0125; EC 2.7.4.9): F183_A23820 (BDC50066.1, 218 aa)
Not found in this genome: NrdD (COG1328), Dut2 (COG4508), ThyA (COG0207)
